# CBX3
Organism: Homo sapiens

Predicted complexes listed under this subunit:
CBX1, CBX3 [hu.MAP2]
HSP90B1, CBX3, OS9 [hu.MAP2]
HSP90B1, CBX3, OS9, GANAB, LONP2 [hu.MAP2]
CBX3, ZNF776, ADNP2, ZNF280C, SUV39H2 [hu.MAP3]